Organism: Solanum tuberosum
Source: MapMan bin assignment (Mercator4 v7, UniTato)

Precursor polypeptide (10):
Soltu.DM.06G019870, Soltu.DM.07G001490, Soltu.DM.07G001500, Soltu.DM.07G001510, Soltu.DM.07G001520, Soltu.DM.08G011640, Soltu.DM.08G011650, Soltu.DM.08G015950, Soltu.DM.08G015960, Sotub07g005500

Receptor (2):
Soltu.DM.04G004740, Soltu.DM.10G016190

MapMan bin: Phytohormone action > signalling peptides > NCRP (non-cysteine-rich-peptide) category > PNP-peptide activity
Identifier: 10.11.1.11
Parent bin: Phytohormone action > signalling peptides > NCRP (non-cysteine-rich-peptide) category
Child terms with annotated genes: Phytohormone action > signalling peptides > NCRP (non-cysteine-rich-peptide) category > PNP-peptide activity > PNP precursor polypeptide (10); Phytohormone action > signalling peptides > NCRP (non-cysteine-rich-peptide) category > PNP-peptide activity > PNP peptide receptor *(PNP-R) (2)
